One subsystem of EMBL GEMs Nocardiopsis baichengensis YIM 90130, a genome-scale metabolic model of Nocardiopsis baichengensis YIM 90130: 122 reactions and 121 genes.
The model file names no subsystems; reactions are grouped by the subsystem or pathway that their identifiers have in BiGG, VMH, KEGG or MetaCyc, so a group may be only a fragment of its pathway.

1. 4-aminobenzoate synthase, EC 4.1.3.38
   4-amino-4-deoxychorismate => 4-Aminobenzoate + H+ + Pyruvate  (cytosol)
   Genes: WP_017556882.1 or WP_040685324.1

2. Dihydropteroate synthase, EC 2.5.1.15
   4-Aminobenzoate + 6-hydroxymethyl-dihydropterin pyrophosphate => Dihydropteroate + Diphosphate  (cytosol)
   Genes: WP_026124131.1 or WP_051060590.1

3. Dihydrofolate synthase, EC 6.3.2.17
   ATP + Dihydropteroate + L-Glutamate => ADP + 7,8-Dihydrofolate + H+ + Phosphate  (cytosol)
   Genes: WP_017558485.1

4. Dihydrofolate reductase, EC 1.5.1.3
   7,8-Dihydrofolate + H+ + NADPH <=> NADP+ + 5,6,7,8-Tetrahydrofolate  (cytosol)
   Genes: WP_017557927.1

5. 1-deoxy-D-xylulose 5-phosphate synthase, EC 2.2.1.7
   Glyceraldehyde 3-phosphate + H+ + Pyruvate => CO2 + 1-deoxy-D-xylulose 5-phosphate  (cytosol)
   Genes: WP_017557589.1

6. 1-deoxy-D-xylulose reductoisomerase, EC 1.1.1.267
   1-deoxy-D-xylulose 5-phosphate + H+ + NADPH => 2-C-methyl-D-erythritol 4-phosphate + NADP+  (cytosol)
   Genes: WP_026124521.1

7. 2-C-methyl-D-erythritol 4-phosphate cytidylyltransferase, EC 2.7.7.60
   2-C-methyl-D-erythritol 4-phosphate + CTP + H+ => 4-(cytidine 5'-diphospho)-2-C-methyl-D-erythritol + Diphosphate  (cytosol)
   Genes: WP_017559210.1

8. 4-(cytidine 5'-diphospho)-2-C-methyl-D-erythritol kinase, EC 2.7.1.148
   4-(cytidine 5'-diphospho)-2-C-methyl-D-erythritol + ATP => 2-phospho-4-(cytidine 5'-diphospho)-2-C-methyl-D-erythritol + ADP + H+  (cytosol)
   Genes: WP_083934408.1

9. 2-C-methyl-D-erythritol 2,4-cyclodiphosphate synthase, EC 4.6.1.12
   2-phospho-4-(cytidine 5'-diphospho)-2-C-methyl-D-erythritol => 2-C-methyl-D-erythritol 2,4-cyclodiphosphate + CMP  (cytosol)
   Genes: WP_017538138.1

10. 2C-methyl-D-erythritol 2,4 cyclodiphosphate dehydratase
   2-C-methyl-D-erythritol 2,4-cyclodiphosphate + NADH => 1-hydroxy-2-methyl-2-(E)-butenyl 4-diphosphate + H2O + NAD+  (cytosol)
   Genes: WP_026124520.1

11. 1-hydroxy-2-methyl-2-(E)-butenyl 4-diphosphate reductase (dmpp), EC 1.17.1.2
   H+ + 1-hydroxy-2-methyl-2-(E)-butenyl 4-diphosphate + NADH => Dimethylallyl diphosphate + H2O + NAD+  (cytosol)
   Genes: WP_017540208.1 or WP_017557909.1 or WP_086003169.1

12. Dimethylallyltranstransferase, EC 2.5.1.1
   Dimethylallyl diphosphate + Isopentenyl diphosphate => Geranyl diphosphate + Diphosphate  (cytosol)
   Genes: WP_017541915.1 or WP_017556342.1 or WP_017558004.1

13. Geranyltranstransferase, EC 2.5.1.10
   Geranyl diphosphate + Isopentenyl diphosphate => Farnesyl diphosphate + Diphosphate  (cytosol)
   Genes: WP_017540227.1 or WP_017541915.1 or WP_017558004.1

14. Octaprenyl pyrophosphate synthase, EC 2.5.1.90
   Farnesyl diphosphate + 5 Isopentenyl diphosphate => All-trans-Octaprenyl diphosphate + 5 Diphosphate  (cytosol)
   Genes: WP_017558004.1

15. 1,4-dihydroxy-2-naphthoate octaprenyltransferase
   1,4-Dihydroxy-2-naphthoate + All-trans-Octaprenyl diphosphate => 2-Demethylmenaquinone 8 + CO2 + H+ + Diphosphate  (cytosol)
   Genes: WP_017557121.1

16. S-adenosylmethione:2-demethylmenaquinone methyltransferase
   2-Demethylmenaquinone 8 + S-Adenosyl-L-methionine => S-Adenosyl-L-homocysteine + H+ + Menaquinone 8  (cytosol)
   Genes: WP_017538177.1 or WP_017555656.1

17. Isopentenyl-diphosphate D-isomerase, EC 5.3.3.2
   Isopentenyl diphosphate <=> Dimethylallyl diphosphate  (cytosol)
   Genes: WP_017557323.1

18. 1-hydroxy-2-methyl-2-(E)-butenyl 4-diphosphate reductase (ipdp), EC 1.17.1.2
   H+ + 1-hydroxy-2-methyl-2-(E)-butenyl 4-diphosphate + NADH => H2O + Isopentenyl diphosphate + NAD+  (cytosol)
   Genes: WP_017540208.1 or WP_017556343.1 or WP_017557909.1 or WP_086003169.1

19. Pyridoxine 5'-phosphate synthase
   1-deoxy-D-xylulose 5-phosphate + NAD+ + O-Phospho-4-hydroxy-L-threonine => CO2 + H+ + 2 H2O + NADH + Pyridoxine 5'-phosphate + Phosphate  (cytosol)
   Genes: WP_017557524.1

20. Pyridoxine 5'-phosphate oxidase, EC 1.4.3.5
   O2 + Pyridoxine 5'-phosphate => Hydrogen peroxide + Pyridoxal 5'-phosphate  (cytosol)
   Genes: WP_017557609.1 or WP_026124126.1

21. D-alanine transaminase
   D-Alanine + Pyridoxal 5'-phosphate => Pyridoxamine 5'-phosphate + Pyruvate  (cytosol)
   Genes: WP_017557293.1

22. Hypothetical enyme, EC 3.1.3.74
   H2O + Pyridoxamine 5'-phosphate => Phosphate + Pyridoxamine  (cytosol)
   Genes: WP_017559434.1

23. Pyridoxamine 5'-phosphate oxidase, EC 1.4.3.5
   H2O + O2 + Pyridoxamine 5'-phosphate => Hydrogen peroxide + Ammonium + Pyridoxal 5'-phosphate  (cytosol)
   Genes: WP_017557609.1 or WP_026124126.1

24. Alanine transaminase
   L-Alanine + Pyridoxal 5'-phosphate => Pyridoxamine 5'-phosphate + Pyruvate  (cytosol)
   Genes: WP_017557293.1

25. Pyridoxal 5-phosphate phosphatase, EC 3.1.3.74
   H2O + Pyridoxal 5'-phosphate => Phosphate + Pyridoxal  (cytosol)
   Genes: WP_017559434.1

26. Pyridoxal kinase, EC 2.7.1.35
   ATP + Pyridoxal => ADP + H+ + Pyridoxal 5'-phosphate  (cytosol)

27. Pyridoxine 5-phosphate phosphatase, EC 3.1.3.74
   H2O + Pyridoxine 5'-phosphate => Phosphate + Pyridoxine  (cytosol)
   Genes: WP_017559434.1

28. Thiazole phosphate synthesis
   ATP + L-Cysteine + 1-deoxy-D-xylulose 5-phosphate + L-Tyrosine => 4-Methyl-5-(2-phosphoethyl)-thiazole + L-Alanine + AMP + CO2 + H+ + H2O + Diphosphate + 4-Hydroxy-benzyl alcohol  (cytosol)
   Genes: WP_017557782.1 or WP_040685436.1 or (WP_017556890.1 and WP_017557776.1)

29. Thiamine-phosphate diphosphorylase, EC 2.5.1.3
   2-Methyl-4-amino-5-hydroxymethylpyrimidine diphosphate + 4-Methyl-5-(2-phosphoethyl)-thiazole + H+ => Diphosphate + Thiamin monophosphate  (cytosol)
   Genes: WP_040685428.1

30. Thiamine-phosphate kinase, EC 2.7.4.16
   ATP + Thiamin monophosphate => ADP + Thiamine diphosphate  (cytosol)
   Genes: WP_017556815.1

31. 2-oxoglutarate decarboxylase, EC 4.1.1.71
   2-Oxoglutarate + H+ + Thiamine diphosphate => CO2 + Succinate semialdehyde-thiamin diphosphate anion  (cytosol)
   Genes: WP_026124045.1

32. 2-succinyl-6-hydroxy-2,4-cyclohexadiene 1-carboxylate synthase
   Isochorismate + Succinate semialdehyde-thiamin diphosphate anion => 2-Succinyl-6-hydroxy-2,4-cyclohexadiene-1-carboxylate + Pyruvate + Thiamine diphosphate  (cytosol)
   Genes: WP_026124045.1

33. O-succinylbenzoate-CoA synthase, EC 4.2.1.113
   2-Succinyl-6-hydroxy-2,4-cyclohexadiene-1-carboxylate => H2O + O-Succinylbenzoate  (cytosol)
   Genes: WP_017555505.1 or WP_017559920.1

34. O-succinylbenzoate-CoA ligase, EC 6.2.1.26
   ATP + CoA + O-Succinylbenzoate => AMP + Diphosphate + O-Succinylbenzoyl-CoA  (cytosol)
   Genes: WP_017555503.1

35. Naphthoate synthase, EC 4.1.3.36
   O-Succinylbenzoyl-CoA => CoA + 1,4-Dihydroxy-2-naphthoate  (cytosol)
   Genes: WP_026124044.1

36. Acidphosphatase, EC 3.1.3.2
   2 H2O + Thiamine diphosphate => H+ + 2 Phosphate + Thiamin  (cytosol)
   Genes: WP_017541098.1

37. S-adenosylmethione:2-demthylmenaquinole methyltransferase (menaquinone 8), EC 2.1.1.163
   2-Demethylmenaquinol 8 + S-Adenosyl-L-methionine => S-Adenosyl-L-homocysteine + H+ + Menaquinol 8  (cytosol)
   Genes: WP_017555656.1 or WP_017556413.1

38. 5-amino-6-(5-phosphoribosylamino)uracil reductase, EC 1.1.1.193
   5-Amino-6-(5'-phosphoribosylamino)uracil + H+ + NADPH => 5-Amino-6-(5'-phosphoribitylamino)uracil + NADP+  (cytosol)
   Genes: WP_017557606.1

39. Pyrimidine phosphatase, EC 3.1.3.-
   5-Amino-6-(5'-phosphoribitylamino)uracil + H2O => 4-(1-D-Ribitylamino)-5-aminouracil + Phosphate  (cytosol)

40. Riboflavin synthase, EC 2.5.1.78
   4-(1-D-Ribitylamino)-5-aminouracil + 3,4-dihydroxy-2-butanone 4-phosphate => 6,7-Dimethyl-8-(1-D-ribityl)lumazine + 2 H2O + Phosphate  (cytosol)
   Genes: WP_017541954.1 and WP_017557813.1

41. Riboflavin synthase, EC 2.5.1.9
   2 6,7-Dimethyl-8-(1-D-ribityl)lumazine => 4-(1-D-Ribitylamino)-5-aminouracil + Riboflavin  (cytosol)
   Genes: WP_017541954.1 and WP_017557813.1

42. Riboflavin kinase, EC 2.7.1.26
   ATP + Riboflavin => ADP + FMN + H+  (cytosol)
   Genes: WP_017558944.1 or WP_040685530.1

43. FMN adenylyltransferase, EC 2.7.7.2
   ATP + FMN + H+ => FAD + Diphosphate  (cytosol)
   Genes: WP_040685530.1

44. FMN reductase, EC 1.5.1.42
   FMN + H+ + NADH => Reduced FMN + NAD+  (cytosol)
   Genes: WP_017556311.1 or WP_017558874.1 or WP_017559931.1

45. FMN reductase, EC 1.5.1.39
   FMN + H+ + NADPH => Reduced FMN + NADP+  (cytosol)
   Genes: WP_017556311.1 or WP_017558874.1

46. Aspartate 1-decarboxylase, EC 4.1.1.15
   L-Aspartate + H+ => Beta-Alanine + CO2  (cytosol)
   Genes: WP_017541150.1

47. Pantothenate synthase, EC 6.3.2.1
   Beta-Alanine + ATP + (R)-Pantoate => AMP + H+ + (R)-Pantothenate + Diphosphate  (cytosol)
   Genes: WP_017557975.1 or WP_017558916.1

48. Pantothenate kinase, EC 2.7.1.33
   ATP + (R)-Pantothenate => D-4'-Phosphopantothenate + ADP + H+  (cytosol)
   Genes: WP_017557977.1 or WP_083932563.1

49. Phosphopantothenate-cysteine ligase, EC 6.3.2.5
   D-4'-Phosphopantothenate + CTP + L-Cysteine => N-((R)-4-Phosphopantothenoyl)-L-cysteine + CMP + H+ + Diphosphate  (cytosol)
   Genes: WP_017541930.1 or WP_017556503.1

50. Phosphopantothenoylcysteine decarboxylase, EC 4.1.1.36
   N-((R)-4-Phosphopantothenoyl)-L-cysteine + H+ => CO2 + Pantetheine 4'-phosphate  (cytosol)
   Genes: WP_017541930.1 or WP_017556503.1

51. Pantetheine-phosphate adenylyltransferase, EC 2.7.7.3
   ATP + H+ + Pantetheine 4'-phosphate => Dephospho-CoA + Diphosphate  (cytosol)
   Genes: WP_017556817.1

52. Dephospho-CoA kinase, EC 2.7.1.24
   ATP + Dephospho-CoA => ADP + CoA + H+  (cytosol)
   Genes: WP_017540517.1

53. L-aspartate oxidase, EC 1.5.99
   L-Aspartate + Fumarate => H+ + Iminoaspartate + Succinate  (cytosol)
   Genes: WP_017557976.1

54. Quinolinate synthase, EC 2.5.1.72
   Dihydroxyacetone phosphate + Iminoaspartate => 2 H2O + Phosphate + Quinolinate  (cytosol)
   Genes: WP_017537220.1

55. Nicotinate-nucleotide diphosphorylase (carboxylating), EC 2.4.2.19
   2 H+ + 5-Phospho-alpha-D-ribose 1-diphosphate + Quinolinate => CO2 + Nicotinate D-ribonucleotide + Diphosphate  (cytosol)

56. Biotin synthase, EC 2.8.1.6
   Dethiobiotin + 2 Sulfur <=> Biotin + Hydrogen sulfide  (cytosol)
   Genes: WP_017555827.1

57. Cobinamide adenyltransferase, EC 2.5.1.17
   ATP + Cobinamide + H+ <=> Adenosyl cobinamide + Inorganic triphosphate  (cytosol)
   Genes: WP_017539060.1

58. Cob(I)alamin adenosyltransferase, EC 2.5.1.17
   ATP + Cob(I)alamin + H+ <=> Adenosylcobalamin + Inorganic triphosphate  (cytosol)
   Genes: WP_017539060.1

59. Cobinamide adenyltransferase
   ATP + Cobinamide + H2O => Adenosyl cobinamide + Phosphate + Diphosphate  (cytosol)

60. Cob(I)alamin adenosyltransferase, EC 2.5.1.17
   ATP + Cob(I)alamin + H2O => Adenosylcobalamin + Phosphate + Diphosphate  (cytosol)

61. 3,4-Dihydroxy-2-butanone-4-phosphate synthase, EC 4.1.99.12
   D-Ribulose 5-phosphate => 3,4-dihydroxy-2-butanone 4-phosphate + Formate + H+  (cytosol)
   Genes: WP_017537891.1

62. Erythrose 4-phosphate dehydrogenase, EC 1.2.1.72
   D-Erythrose 4-phosphate + H2O + NAD+ <=> 4-Phospho-D-erythronate + 2 H+ + NADH  (cytosol)
   Genes: WP_026124652.1

63. Erythronate 4-phosphate (4per) dehydrogenase, EC 1.1.1.290
   4-Phospho-D-erythronate + NAD+ <=> H+ + NADH + 2-Oxo-3-hydroxy-4-phosphobutanoate  (cytosol)

64. O-Phospho-4-hydroxy-L-threonine:2-oxoglutarate aminotransferase, EC 2.6.1.52
   L-Glutamate + 2-Oxo-3-hydroxy-4-phosphobutanoate <=> 2-Oxoglutarate + O-Phospho-4-hydroxy-L-threonine  (cytosol)
   Genes: WP_017556163.1

65. 4-Hydroxy-L-threonine synthase, EC 4.2.3.1
   H2O + O-Phospho-4-hydroxy-L-threonine => 4-Hydroxy-L-threonine + Phosphate  (cytosol)
   Genes: WP_026124476.1

66. 4-Hydroxy-L-threonine kinase, EC 2.7.1
   4-Hydroxy-L-threonine + ATP => ADP + H+ + O-Phospho-4-hydroxy-L-threonine  (cytosol)

67. GDP diphosphokinase, EC 2.7.6.5
   ATP + GDP => AMP + H+ + Guanosine 3',5'-bis(diphosphate)  (cytosol)

68. Guanosine-3',5'-bis(diphosphate) 3'-diphosphatase, EC 3.1.7.2
   H2O + Guanosine 3',5'-bis(diphosphate) => GDP + Diphosphate  (cytosol)
   Genes: WP_051060495.1

69. Gamma-glutamylcysteine synthetase, EC 6.3.2.2
   ATP + L-Cysteine + L-Glutamate => ADP + Gamma-L-Glutamyl-L-cysteine + H+ + Phosphate  (cytosol)
   Genes: WP_017557133.1

70. Glutathione synthetase, EC 6.3.2.3
   ATP + Gamma-L-Glutamyl-L-cysteine + Glycine => ADP + Reduced glutathione + H+ + Phosphate  (cytosol)

71. Formaldehyde glutathione ligase (spontaneous), EC 4.4.1.22
   Formaldehyde + Reduced glutathione <=> Hydroxymethylglutathione  (cytosol)
   Genes: none (spontaneous)

72. Formaldehyde dehydrogenase, EC 1.1.1, 1.1.1.284
   Hydroxymethylglutathione + NAD+ <=> S-Formylglutathione + H+ + NADH  (cytosol)
   Genes: WP_017558715.1

73. S-Formylglutathione hydralase, EC 3.1.2.12
   S-Formylglutathione + H2O => Formate + Reduced glutathione + H+  (cytosol)

74. GTP cyclohydrolase I, EC 3.5.4.16
   GTP + H2O => 2-Amino-4-hydroxy-6-(erythro-1,2,3-trihydroxypropyl)dihydropteridine triphosphate + Formate + H+  (cytosol)
   Genes: WP_017538620.1 or WP_051060556.1

75. Dihydroneopterin triphosphate pyrophosphatase, EC 3.6.1.67
   2-Amino-4-hydroxy-6-(erythro-1,2,3-trihydroxypropyl)dihydropteridine triphosphate + H2O => Dihydroneopterin monophosphate + H+ + Diphosphate  (cytosol)
   Genes: WP_017556663.1 or WP_017558024.1 or WP_017558545.1 or WP_017559066.1 or WP_017559568.1

76. Dihydroneopterin monophosphate dephosphorylase, EC 3.6.1.-
   Dihydroneopterin monophosphate + H2O => Dihydroneopterin + Phosphate  (cytosol)
   Genes: WP_017556019.1 or WP_017558545.1 or WP_017558997.1 or WP_017559568.1

77. Dihydroneopterin aldolase reversible, EC 4.1.2.25
   Dihydroneopterin <=> 6-hydroxymethyl dihydropterin + Glycolaldehyde  (cytosol)
   Genes: WP_017556223.1

78. 6-hydroxymethyl-dihydropterin pyrophosphokinase, EC 2.7.6.3
   6-hydroxymethyl dihydropterin + ATP => 6-hydroxymethyl-dihydropterin pyrophosphate + AMP + H+  (cytosol)
   Genes: WP_083934390.1

79. GTP diphosphokinase, EC 2.7.6.5
   ATP + GTP => AMP + Guanosine 3'-diphosphate 5'-triphosphate + H+  (cytosol)
   Genes: WP_026124244.1

80. Guanosine 3'-diphosphate 5'-triphosphate 3'-diphosphatase, EC 3.1.7.2
   Guanosine 3'-diphosphate 5'-triphosphate + H2O => GTP + Diphosphate  (cytosol)
   Genes: WP_051060495.1

81. Hydroxyethylthiazole kinase, EC 2.7.1.50
   4-Methyl-5-(2-hydroxyethyl)-thiazole + ATP => 4-Methyl-5-(2-phosphoethyl)-thiazole + ADP + H+  (cytosol)

82. Hydroxymethylpyrimidine kinase (ATP), EC 2.7.1.49
   4-Amino-5-hydroxymethyl-2-methylpyrimidine + ATP => 4-Amino-2-methyl-5-phosphomethylpyrimidine + ADP + H+  (cytosol)
   Genes: WP_017557413.1

83. Phosphomethylpyrimidine kinase, EC 2.7.4.7
   4-Amino-2-methyl-5-phosphomethylpyrimidine + ATP => 2-Methyl-4-amino-5-hydroxymethylpyrimidine diphosphate + ADP  (cytosol)
   Genes: WP_017557413.1

84. Isochorismate synthase, EC 5.4.4.2
   Chorismate <=> Isochorismate  (cytosol)
   Genes: WP_017555510.1 or WP_017557651.1

85. Isochorismatase, EC 3.3.2.1
   H2O + Isochorismate => 2,3-Dihydro-2,3-dihydroxybenzoate + Pyruvate  (cytosol)
   Genes: WP_017556322.1

86. 2,3-dihydro-2,3-dihydroxybenzoate dehydrogenase, EC 1.3.1.28
   2,3-Dihydro-2,3-dihydroxybenzoate + NAD+ <=> 2,3-Dihydroxybenzoate + H+ + NADH  (cytosol)
   Genes: WP_017557650.1

87. 2,3-dihydroxybenzoate adenylate synthase, EC 2.7.7.58
   2,3-Dihydroxybenzoate + ATP + H+ => (2,3-Dihydroxybenzoyl)adenylate + Diphosphate  (cytosol)
   Genes: WP_017557652.1

88. Enterochelin synthase
   3 (2,3-Dihydroxybenzoyl)adenylate + 3 L-seryl-AMP => 6 AMP + Enterochelin + 6 H+  (cytosol)

89. Lipoyl(octanoyl) transferase
   H+ + Octanoyl-ACP (n-C8:0ACP) => Acyl carrier protein + Octanoate (protein bound)  (cytosol)
   Genes: WP_017557747.1

90. Lipoate synthase
   [4Fe-4S] iron-sulfur cluster + 2 S-Adenosyl-L-methionine + H+ + NAD+ + Octanoate (protein bound) => [2Fe-2S] iron-sulfur cluster + 2 5'-Deoxyadenosine + 2 Fe2+ + Lipoate (protein bound) + 2 L-Methionine + NADH  (cytosol)
   Genes: WP_017557746.1

91. Biotin synthase
   [2Fe-2S] iron-sulfur cluster + S-Adenosyl-L-methionine + Dethiobiotin => [2Fe-1S] desulfurated iron-sulfur cluster + Biotin + 5'-Deoxyadenosine + H+ + L-Methionine  (cytosol)

92. ISC [2Fe-2S] regeneration
   [2Fe-1S] desulfurated iron-sulfur cluster + IscS with bound sulfur + IscU scaffold protein => 4 H+ + IscS sulfur acceptor protein + IscU with bound [2Fe-2S] cluster  (cytosol)
   Genes: WP_017541654.1 and WP_026124666.1

93. ISC Cysteine desulfuration
   L-Cysteine + IscS sulfur acceptor protein => L-Alanine + IscS with bound sulfur  (cytosol)
   Genes: WP_026124666.1

94. ISC [2Fe-2S] Synthesis II
   FADH2 + 2 Fe2+ + 2 IscS with bound sulfur + IscU with bound [2Fe-2S] cluster => FAD + 6 H+ + 2 IscS sulfur acceptor protein + IscU with two bound [2Fe-2S] clusters  (cytosol)
   Genes: WP_017541654.1 and WP_026124666.1

95. ISC [4Fe-4S] Reduction
   FADH2 + 2 H+ + IscU with two bound [2Fe-2S] clusters => FAD + IscU with bound [4Fe-4S] cluster  (cytosol)
   Genes: WP_017541654.1 and WP_026124666.1

96. ISC [4Fe-4S] Transfer
   4 H+ + IscU with bound [4Fe-4S] cluster => [4Fe-4S] iron-sulfur cluster + IscU scaffold protein  (cytosol)
   Genes: WP_017541654.1 and WP_026124666.1

97. ISC [2Fe-2S] Transfer
   4 H+ + IscU with bound [2Fe-2S] cluster => [2Fe-2S] iron-sulfur cluster + IscU scaffold protein  (cytosol)
   Genes: WP_017541654.1 and WP_026124666.1

98. 5'-deoxyadenosine nuclosidase
   5'-Deoxyadenosine + H2O => 5'-deoxyribose + Adenine  (cytosol)

99. Ferrochelatase, EC 4.99.1.1
   Fe2+ + Protoporphyrin => 2 H+ + Protoheme  (cytosol)
   Genes: WP_017557557.1

100. Sirohydrochlorin ferrochelatase, EC 4.99.1.4
   Fe2+ + Sirohydrochlorin => 3 H+ + Siroheme  (cytosol)
   Genes: WP_040685606.1

101. 3-methyl-2-oxobutanoate hydroxymethyltransferase, EC 2.1.2.11
   3-Methyl-2-oxobutanoate + H2O + 5,10-Methylenetetrahydrofolate => 2-Dehydropantoate + 5,6,7,8-Tetrahydrofolate  (cytosol)
   Genes: WP_017541444.1

102. 2-dehydropantoate 2-reductase, EC 1.1.1.169
   2-Dehydropantoate + H+ + NADPH => NADP+ + (R)-Pantoate  (cytosol)
   Genes: WP_017555518.1 or WP_017555595.1 or WP_017559745.1

103. NAD diphosphatase, EC 3.6.1.9
   H2O + NAD+ => AMP + 2 H+ + NMN  (cytosol)
   Genes: WP_017556719.1 or WP_017559739.1

104. NMN nucleosidase, EC 3.2.2.14
   H2O + NMN => H+ + Nicotinamide + Alpha-D-Ribose 5-phosphate  (cytosol)

105. Nicotinamidase, EC 3.5.1.19
   H2O + Nicotinamide => Nicotinate + Ammonium  (cytosol)
   Genes: WP_017555884.1 or WP_017558338.1

106. NAD kinase, EC 2.7.1.23
   ATP + NAD+ => ADP + H+ + NADP+  (cytosol)
   Genes: WP_017541761.1

107. NAD synthase (nh3), EC 6.3.1.5
   ATP + Deamino-NAD+ + Ammonium => AMP + H+ + NAD+ + Diphosphate  (cytosol)
   Genes: WP_017559314.1 or WP_083934374.1

108. Octanoate non-lipoylated apo domain ligase
   ATP + H+ + Octanoate (n-C8:0) => AMP + Octanoate (protein bound) + Diphosphate  (cytosol)
   Genes: WP_026124619.1

109. Ribosylnicotinamide kinase, EC 2.7.1.22
   ATP + N Ribosylnicotinamide C11H15N2O5 => ADP + H+ + NMN  (cytosol)
   Genes: WP_017558707.1

110. (L-seryl)adenylate synthase
   ATP + H+ + L-Serine <=> Diphosphate + L-seryl-AMP  (cytosol)
   Genes: WP_017556277.1 or WP_017558240.1 or WP_017558610.1

111. Coproporphyrinogen oxidase (O2 required), EC 1.3.3.3
   Coproporphyrinogen III + 2 H+ + O2 => 2 CO2 + 2 H2O + Protoporphyrinogen IX  (cytosol)
   Genes: WP_026124268.1

112. Protoporphyrinogen oxidase (aerobic), EC 1.3.3.4
   1.5 O2 + Protoporphyrinogen IX => 3 H2O + Protoporphyrin  (cytosol)
   Genes: WP_017538349.1 or WP_017557601.1

113. Glutamate-1-semialdehyde aminotransferase, EC 5.4.3.8
   L-Glutamate 1-semialdehyde <=> 5-Amino-4-oxopentanoate  (cytosol)
   Genes: WP_051060551.1

114. Porphobilinogen synthase, EC 4.2.1.24
   2 5-Amino-4-oxopentanoate => H+ + 2 H2O + Porphobilinogen  (cytosol)
   Genes: WP_017557942.1

115. Hydroxymethylbilane synthase, EC 4.3.1.8
   H2O + 4 Porphobilinogen => Hydroxymethylbilane + 4 Ammonium  (cytosol)
   Genes: WP_017557941.1

116. Uroporphyrinogen-III synthase, EC 4.2.1.75
   Hydroxymethylbilane => H2O + Uroporphyrinogen III  (cytosol)
   Genes: WP_017538180.1 or WP_017555877.1

117. Uroporphyrinogen methyltransferase, EC 2.1.1.107
   2 S-Adenosyl-L-methionine + Uroporphyrinogen III => 2 S-Adenosyl-L-homocysteine + Dihydrosirohydrochlorin + H+  (cytosol)
   Genes: WP_040685606.1

118. Sirohydrochlorin dehydrogenase (NAD), EC 1.3.1.76
   Dihydrosirohydrochlorin + NAD+ => H+ + NADH + Sirohydrochlorin  (cytosol)
   Genes: WP_040685606.1

119. SHCHD3
   Dihydrosirohydrochlorin + NAD+ => H+ + NADH + Sirohydrochlorin 2  (cytosol)
   Genes: WP_040685606.1

120. Uroporphyrinogen decarboxylase (uroporphyrinogen III), EC 4.1.1.37
   4 H+ + Uroporphyrinogen III => 4 CO2 + Coproporphyrinogen III  (cytosol)
   Genes: WP_083934366.1

121. Glutamyl-tRNA reductase, EC 1.2.1.70
   L-Glutamyl-tRNA(Glu) + H+ + NADPH => L-Glutamate 1-semialdehyde + NADP+ + TRNA (Glu)  (cytosol)
   Genes: WP_051060550.1

122. Glutamyl-tRNA synthetase, EC 6.1.1.24
   ATP + L-Glutamate + TRNA (Glu) => AMP + L-Glutamyl-tRNA(Glu) + Diphosphate  (cytosol)
   Genes: WP_083934356.1

Genes: WP_026124476.1, WP_017556882.1, WP_040685324.1, WP_017557293.1, WP_017555656.1, WP_017556413.1, WP_017538177.1, WP_017557606.1, WP_017541150.1, WP_017557976.1, WP_017555827.1, WP_017539060.1, WP_083934408.1, WP_026124268.1, WP_017537891.1, WP_017557650.1, WP_017557652.1, WP_017557927.1, WP_017558485.1, WP_017557121.1, WP_017556223.1, WP_026124131.1, WP_051060590.1, WP_017541915.1, WP_017556342.1, WP_017558004.1, WP_017540208.1, WP_017557909.1, WP_086003169.1, WP_017556019.1, WP_017558545.1, WP_017558997.1, WP_017559568.1, WP_017556663.1, WP_017558024.1, WP_017559066.1, WP_017540517.1, WP_017555518.1, WP_017555595.1, WP_017559745.1, WP_026124521.1, WP_017557589.1, WP_026124652.1, WP_017558715.1, WP_017557557.1, WP_040685530.1, WP_017556311.1, WP_017558874.1, WP_017559931.1, WP_051060551.1, WP_051060495.1, WP_017557133.1, WP_051060550.1, WP_083934356.1, WP_017540227.1, WP_017538620.1, WP_051060556.1, WP_026124244.1, WP_017557941.1, WP_017557413.1, WP_083934390.1, WP_017559434.1, WP_017541654.1, WP_026124666.1, WP_017555510.1, WP_017557651.1, WP_017556322.1, WP_017557323.1, WP_017556343.1, WP_017557747.1, WP_017557746.1, WP_026124520.1, WP_017538138.1, WP_017559210.1, WP_017541444.1, WP_017556719.1, WP_017559739.1, WP_017541761.1, WP_017559314.1, WP_083934374.1, WP_017555884.1, WP_017558338.1, WP_026124044.1, WP_026124619.1, WP_017556163.1, WP_026124045.1, WP_017557975.1, WP_017558916.1, WP_017557609.1, WP_026124126.1, WP_017557524.1, WP_017557977.1, WP_083932563.1, WP_017557942.1, WP_017541930.1, WP_017556503.1, WP_017538349.1, WP_017557601.1, WP_017556817.1, WP_017537220.1, WP_017558944.1, WP_017541954.1, WP_017557813.1, WP_017558707.1, WP_017556277.1, WP_017558240.1, WP_017558610.1, WP_040685606.1, WP_017555503.1, WP_017555505.1, WP_017559920.1, WP_017541098.1, WP_017557782.1, WP_040685436.1, WP_017556890.1, WP_017557776.1, WP_017556815.1, WP_040685428.1, WP_017538180.1, WP_017555877.1, WP_083934366.1

Subsystem: Cofactor and Prosthetic Group Biosynthesis